Organism: Halalkalibacter krulwichiae. Proteins placed by automatic annotation (unreviewed entries).

Sub-pathway: 7,8-dihydroneopterin triphosphate from GTP
Step 1 of 1: GTP cyclohydrolase I (EC 3.5.4.16). Genes: folE2 (BkAM31D_06060, A0A1X9MBB9)
  GTP + H2O = 7,8-dihydroneopterin 3'-triphosphate + formate + H(+) [RHEA:17473]

Pathway: 7,8-dihydroneopterin triphosphate biosynthesis (cofactor biosynthesis) in Halalkalibacter krulwichiae.
